superpathway of phospholipid biosynthesis II (plants)

Organism: Malus domestica
Source: MdomesticaCyc enzyme list, placed on PMN pathways by enzyme name (computationally predicted pathway/genome database)

Steps:
[CDP-diacylglycerol biosynthesis I]
1. glycerone phosphate + NAD(P)H + H+ => sn-glycerol 3-phosphate + NAD(P)+ (EC 1.1.1.94; GLYC3PDEHYDROGBIOSYN-RXN)
   no enzyme is linked to this step in the database
2. an acyl-CoA + sn-glycerol 3-phosphate => a 2-lysophosphatidate + coenzyme A (EC 2.3.1.15; RXN-1381)
   enzyme: acyl-CoA:sn-glycerol-3-phosphate 1-O-acyltransferase, encoded by MD01G1136800, MD04G1148700, MD04G1148900, MD06G1026700, MD07G1201800, MD08G1174800, MD09G1043100, MD09G1151400, MD09G1285900, MD10G1138100, MD12G1162100, MD13G1082600, MD15G1361500, MD16G1081700, MD16G1279400, MD17G1044600, MD17G1139100, MD17G1278500, MD00G1083900
3. an acyl-CoA + a 2-lysophosphatidate => a phosphatidate + coenzyme A (EC 2.3.1.51; RXN-1623)
   enzyme: acyl-CoA:1-acyl-sn-glycerol-3-phosphate 2-O-acyltransferase, encoded by MD02G1007100, MD03G1176900, MD03G1177000, MD03G1201900, MD08G1017500, MD08G1036500, MD10G1081700, MD11G1219100, MD12G1066700, MD14G1067300, MD15G1016400, MD15G1144400, MD00G1162000, MD00G1164400
4. CTP + a phosphatidate + H+ => a CDP-diacylglycerol + diphosphate (EC 2.7.7.41; CDPDIGLYSYN-RXN)
   enzyme: CTP:phosphatidate cytidyltransferase, encoded by MD02G1210300, MD05G1245400, MD05G1357100, MD07G1115700, MD10G1330800
[phosphatidylglycerol biosynthesis II (non-plastidic)]
5. a CDP-diacylglycerol + sn-glycerol 3-phosphate => CMP + a phosphatidylglycerophosphate + H+ (EC 2.7.8.5; PHOSPHAGLYPSYN-RXN)
   enzyme: phosphatidylglycerophosphate synthase, encoded by MD01G1114900, MD07G1182900
6. a phosphatidylglycerophosphate + H2O => a phosphatidylglycerol + phosphate (EC 3.1.3.27; PGPPHOSPHA-RXN)
   enzyme: phosphatidylglycerophosphatase, encoded by MD09G1152800, MD17G1140200
[CDP-diacylglycerol biosynthesis II]
7. an acyl-[acyl-carrier protein] + sn-glycerol 3-phosphate => a 2-lysophosphatidate + a soluble [acyl-carrier protein] (EC 2.3.1.15; RXN-10462)
   enzyme: acyl-acp:sn-glycerol-3-phosphate 1-O-acyltransferase, encoded by MD01G1136800, MD04G1148700, MD04G1148900, MD06G1026700, MD07G1201800, MD08G1174800, MD09G1043100, MD09G1151400, MD09G1285900, MD10G1138100, MD12G1162100, MD13G1082600, MD15G1361500, MD16G1081700, MD16G1279400, MD17G1044600, MD17G1139100, MD17G1278500, MD00G1083900
   follows step 1
8. a 2-lysophosphatidate + an acyl-[acyl-carrier protein] => a phosphatidate + a soluble [acyl-carrier protein] (EC 2.3.1.51; 1-ACYLGLYCEROL-3-P-ACYLTRANSFER-RXN)
   no enzyme is linked to this step in the database
[phosphatidylethanolamine biosynthesis II]
9. H+ + L-serine => ethanolamine + CO2 (EC 4.1.1; RXN-5641)
   no enzyme is linked to this step in the database
10. ethanolamine + ATP => H+ + O-phosphoethanolamine + ADP (EC 2.7.1.82; ETHANOLAMINE-KINASE-RXN)
   enzyme: ethanolamine kinase, encoded by MD02G1034500, MD05G1034200, MD07G1043500, MD10G1036100, MD15G1175300, MD00G1152700
11. H+ + O-phosphoethanolamine + CTP => CDP-ethanolamine + diphosphate (EC 2.7.7.14; 2.7.7.14-RXN)
   enzyme: ethanolamine-phosphate cytidylyltransferase, encoded by MD04G1180800, MD12G1196100, MD13G1236200, MD16G1241200
12. a 1,2-diacyl-sn-glycerol + CDP-ethanolamine => a phosphatidylethanolamine + CMP + H+ (EC 2.7.8.1; ETHANOLAMINEPHOSPHOTRANSFERASE-RXN)
   enzyme: 1,2-diacyl-sn-glycerol ethanolaminephosphotransferase, encoded by MD12G1007000, MD16G1057500, MD17G1115200
[phosphatidylserine and phosphatidylethanolamine biosynthesis I]
13. a CDP-diacylglycerol + L-serine => CMP + a phosphatidylserine + H+ (EC 2.7.8.8; PHOSPHASERSYN-RXN)
   enzyme: phosphatidylserine synthase, encoded by MD13G1033100, MD16G1035000
14. a phosphatidylserine + H+ => a phosphatidylethanolamine + CO2 (EC 4.1.1.65; PHOSPHASERDECARB-RXN)
   enzyme: phosphatidylserine decarboxylase, encoded by MD06G1055900, MD08G1222700
[phosphatidylcholine biosynthesis I]
15. choline + ATP => H+ + phosphocholine + ADP (EC 2.7.1.32; CHOLINE-KINASE-RXN)
   enzyme: choline kinase, encoded by MD05G1034200
16. H+ + phosphocholine + CTP => CDP-choline + diphosphate (EC 2.7.7.15; 2.7.7.15-RXN)
   enzyme: CTP:phosphocholine cytidylyltransferase, encoded by MD05G1247800, MD09G1140000, MD10G1228600, MD17G1129400
17. a 1,2-diacyl-sn-glycerol + CDP-choline => a phosphatidylcholine + CMP + H+ (EC 2.7.8.2; RXN-5781)
   enzyme: diacylglycerol cholinephosphotransferase, encoded by MD12G1007000, MD16G1057500, MD17G1115200, MD17G1212200
[phosphatidylcholine biosynthesis II]
18. S-adenosyl-L-methionine + O-phosphoethanolamine => H+ + S-adenosyl-L-homocysteine + N-methylethanolamine phosphate (EC 2.1.1.103; 2.1.1.103-RXN)
   enzyme: phosphoethanolamine N-methyltransferase, encoded by MD05G1195000, MD06G1226700, MD09G1021500, MD10G1181600, MD10G1182100, MD14G1236000, MD17G1021500
19. S-adenosyl-L-methionine + N-methylethanolamine phosphate => H+ + N-dimethylethanolamine phosphate + S-adenosyl-L-homocysteine (EC 2.1.1.103; RXN-5642)
   no enzyme is linked to this step in the database
20. S-adenosyl-L-methionine + N-dimethylethanolamine phosphate => H+ + phosphocholine + S-adenosyl-L-homocysteine (EC 2.1.1.103; RXN-5643)
   no enzyme is linked to this step in the database
[phosphatidylcholine biosynthesis III]
21. H+ + N-methylethanolamine phosphate + CTP => CDP-N-methylethanolamine + diphosphate (EC 2.7.7.57; 2.7.7.57-RXN)
   no enzyme is linked to this step in the database
   follows step 18
22. CDP-N-methylethanolamine + a 1,2-diacyl-sn-glycerol => a phosphatidyl-N-methylethanolamine + CMP + H+ (EC 2.7.8; RXN4FS-1)
   no enzyme is linked to this step in the database
23. S-adenosyl-L-methionine + a phosphatidyl-N-methylethanolamine => a phosphatidyl-N-dimethylethanolamine + H+ + S-adenosyl-L-homocysteine (EC 2.1.1.71; 2.1.1.71-RXN)
   enzyme: phosphatidyl-N-methylethanolamine N-methyltransferase, encoded by MD17G1223400, MD17G1223600
24. S-adenosyl-L-methionine + a phosphatidyl-N-dimethylethanolamine => a phosphatidylcholine + S-adenosyl-L-homocysteine + H+ (EC 2.1.1.71; RXN4FS-2)
   no enzyme is linked to this step in the database
[phosphatidylcholine biosynthesis IV]
25. H+ + N-dimethylethanolamine phosphate + CTP => CDP-N-dimethylethanolamine + diphosphate (EC 2.7.7; RXN4FS-3)
   no enzyme is linked to this step in the database
   follows step 19
26. CDP-N-dimethylethanolamine + a 1,2-diacyl-sn-glycerol => a phosphatidyl-N-dimethylethanolamine + CMP + H+ (EC 2.7.8; RXN4FS-4)
   no enzyme is linked to this step in the database
27. a phosphatidylethanolamine + L-serine <=> a phosphatidylserine + ethanolamine (EC 2.7.8.29; RXN-1382)
   no enzyme is linked to this step in the database
28. a CDP-diacylglycerol + myo-inositol => a 1-phosphatidyl-1D-myo-inositol + CMP + H+ (EC 2.7.8.11; 2.7.8.11-RXN)
   enzyme: phosphatidylinositol synthase, encoded by MD05G1122300, MD08G1201300, MD10G1124800, MD16G1270800

Genes (77): MD01G1136800, MD04G1148700, MD04G1148900, MD06G1026700, MD07G1201800, MD08G1174800, MD09G1043100, MD09G1151400, MD09G1285900, MD10G1138100, MD12G1162100, MD13G1082600, MD15G1361500, MD16G1081700, MD16G1279400, MD17G1044600, MD17G1139100, MD17G1278500, MD00G1083900, MD02G1007100, MD03G1176900, MD03G1177000, MD03G1201900, MD08G1017500, MD08G1036500, MD10G1081700, MD11G1219100, MD12G1066700, MD14G1067300, MD15G1016400, MD15G1144400, MD00G1162000, MD00G1164400, MD02G1210300, MD05G1245400, MD05G1357100, MD07G1115700, MD10G1330800, MD01G1114900, MD07G1182900, MD09G1152800, MD17G1140200, MD02G1034500, MD05G1034200, MD07G1043500, MD10G1036100, MD15G1175300, MD00G1152700, MD04G1180800, MD12G1196100, MD13G1236200, MD16G1241200, MD12G1007000, MD16G1057500, MD17G1115200, MD13G1033100, MD16G1035000, MD06G1055900, MD08G1222700, MD05G1247800, MD09G1140000, MD10G1228600, MD17G1129400, MD17G1212200, MD05G1195000, MD06G1226700, MD09G1021500, MD10G1181600, MD10G1182100, MD14G1236000, MD17G1021500, MD17G1223400, MD17G1223600, MD05G1122300, MD08G1201300, MD10G1124800, MD16G1270800

Identifier: PHOSLIPSYN2-PWY
Synonyms: phosphoglyceride biosynthesis
Pathway class: Phospholipid Biosynthesis
Evidence in the reference record: author statement

Summary (from the reference record of this pathway):
Phospholipids are the major structural components of biological membranes. Some phospholipids (i.e. phosphatidylinositol) also serve as important lipid-signaling molecules. In plants, phospholipids predominate extra-chloroplast membranes including the plasma membrane, mitochondria membrane, endoplasmic reticulum, and microsomal membrane, with phosphatidylcholine and phosphatidylethanolamine being the major constituents. On the other hand, glycolipids predominate chloroplast envolope and thylakoid membranes. Phosphatidylglycerol is the only phospholipid found in chloroplast thylakoids, and is critical for the structural and functional integrity of the thylakoid membranes. Phospholipids are mostly synthesized in the endoplasmic reticulum membrane. Once synthesized, they are transported to other phospholipid containing membranes. However, genetic and biochemical evidence has demonstrated that phosphatidylglycerol can be synthesized in the plastids[PMID 16774646]. In addition, mitochondria also contain enzymes for phospholipid synthesis, thus we cannot rule out the possibility that phospholipids can be synthesized there.
